Folate biosynthesis - Shewanella decolorationis
KEGG pathway sdeo00790
Organism: Shewanella decolorationis (Prokaryotes > Bacteria > other Gammaproteobacteria > Shewanella)
Derived from the reference map by orthology, which does not show that the pathway is active here.
Class: Metabolism > Metabolism of cofactors and vitamins

Tetrahydrofolate biosynthesis, GTP => THF (module M00126, complete in this genome)
1. GTP => Formamidopyrimidine nucleoside triphosphate. GTP + H2O <=> Formamidopyrimidine nucleoside triphosphate (R00428, EC 3.5.4.16). Catalysed by GTP cyclohydrolase IA: folE (D0436_20275).
2. Formamidopyrimidine nucleoside triphosphate => 2,5-Diaminopyrimidine nucleoside triphosphate. Formamidopyrimidine nucleoside triphosphate + H2O <=> 2,5-Diaminopyrimidine nucleoside triphosphate + Formate (R05046, EC 3.5.4.16). Catalysed by GTP cyclohydrolase IA: folE.
3. 2,5-Diaminopyrimidine nucleoside triphosphate <=> 2,5-Diamino-6-(5'-triphosphoryl-3',4'-trihydroxy-2'-oxopentyl)-amino-4-oxopyrimidine (R05048, EC 3.5.4.16). Catalysed by GTP cyclohydrolase IA: folE.
4. 2,5-Diamino-6-(5'-triphosphoryl-3',4'-trihydroxy-2'-oxopentyl)-amino-4-oxopyrimidine => 7,8-Dihydroneopterin 3'-triphosphate. 7,8-Dihydroneopterin 3'-triphosphate + H2O <=> 2,5-Diamino-6-(5'-triphosphoryl-3',4'-trihydroxy-2'-oxopentyl)-amino-4-oxopyrimidine (R04639, EC 3.5.4.16). Catalysed by GTP cyclohydrolase IA: folE.
5. 7,8-Dihydroneopterin 3'-triphosphate => Dihydroneopterin phosphate. Reaction R04638. No gene is listed for this step.
6. Dihydroneopterin phosphate => 7,8-Dihydroneopterin. Reaction R04621. No gene is listed for this step.
Alternative to steps 5-6: 7,8-Dihydroneopterin 3'-triphosphate => 7,8-Dihydroneopterin. 7,8-Dihydroneopterin 3'-triphosphate + 3 H2O <=> 7,8-Dihydroneopterin + 3 Orthophosphate (R04620, EC 3.1.3.1). Catalysed by alkaline phosphatase: D0436_04415, D0436_04420, D0436_18690; alkaline phosphatase D: D0436_04730.
7. 7,8-Dihydroneopterin => 6-(Hydroxymethyl)-7,8-dihydropterin. 7,8-Dihydroneopterin <=> Glycolaldehyde + 6-(Hydroxymethyl)-7,8-dihydropterin (R03504, EC 4.1.2.25). Catalysed by 7,8-dihydroneopterin aldolase/epimerase/oxygenase: folB (D0436_16320).
8. 6-(Hydroxymethyl)-7,8-dihydropterin => 6-Hydroxymethyl-7,8-dihydropterin diphosphate. ATP + 6-(Hydroxymethyl)-7,8-dihydropterin <=> AMP + 6-Hydroxymethyl-7,8-dihydropterin diphosphate (R03503, EC 2.7.6.3). Catalysed by 2-amino-4-hydroxy-6-hydroxymethyldihydropteridine diphosphokinase: folK (D0436_16315), folK (D0436_18490).
9. From the product of step 7: 6-(Hydroxymethyl)-7,8-dihydropterin => Dihydropteroate. 6-(Hydroxymethyl)-7,8-dihydropterin + 4-Aminobenzoate <=> Dihydropteroate + H2O (R03066, EC 2.5.1.15). Catalysed by dihydropteroate synthase: folP (D0436_06630).
10. From the product of step 8: 6-Hydroxymethyl-7,8-dihydropterin diphosphate => Dihydropteroate. 6-Hydroxymethyl-7,8-dihydropterin diphosphate + 4-Aminobenzoate <=> Diphosphate + Dihydropteroate (R03067, EC 2.5.1.15). Catalysed by dihydropteroate synthase: folP.
11. Dihydropteroate => Dihydrofolate. ATP + Dihydropteroate + L-Glutamate <=> ADP + Orthophosphate + Dihydrofolate (R02237, EC 6.3.2.12, 6.3.2.17). Catalysed by dihydrofolate synthase / folylpolyglutamate synthase: folC (D0436_08460).
12. Dihydrofolate <=> Tetrahydrofolate. Tetrahydrofolate + NAD+ <=> Dihydrofolate + NADH + H+ (R00936, EC 1.5.1.3). Catalysed by dihydrofolate reductase: folA (D0436_17465); dihydromonapterin reductase / dihydrofolate reductase: folM (D0436_04580). Alternatively: Tetrahydrofolate + NADP+ <=> Dihydrofolate + NADPH + H+ (R00939, EC 1.5.1.3). Catalysed by dihydrofolate reductase: folA; dihydromonapterin reductase / dihydrofolate reductase: folM.

Molybdenum cofactor biosynthesis, GTP => molybdenum cofactor (module M00880, complete in this genome)
1. GTP => (8S)-3',8-Cyclo-7,8-dihydroguanosine 5'-triphosphate. GTP + S-Adenosyl-L-methionine + Reduced acceptor <=> (8S)-3',8-Cyclo-7,8-dihydroguanosine 5'-triphosphate + 5'-Deoxyadenosine + L-Methionine + Acceptor (R09394, EC 4.1.99.22). Catalysed by GTP 3',8-cyclase: moaA (D0436_02395), moaA (D0436_21535).
2. (8S)-3',8-Cyclo-7,8-dihydroguanosine 5'-triphosphate => Precursor Z. (8S)-3',8-Cyclo-7,8-dihydroguanosine 5'-triphosphate + H2O <=> Precursor Z + Diphosphate (R11372, EC 4.6.1.17). Catalysed by cyclic pyranopterin monophosphate synthase: moaC (D0436_02400).
3. Precursor Z => Molybdopterin. Precursor Z + 2 Thiocarboxy-[sulfur-carrier protein] <=> Molybdopterin + 2 Sulfur-carrier protein (R09395, EC 2.8.1.12). Catalysed by molybdopterin synthase catalytic subunit: moaE (D0436_02410).
4. Molybdopterin => Adenylated molybdopterin. ATP + Molybdopterin <=> Diphosphate + Adenylated molybdopterin (R09726, EC 2.7.7.75). Catalysed by molybdopterin adenylyltransferase: mog (D0436_00565).
5. Adenylated molybdopterin => Molybdoenzyme molybdenum cofactor. Adenylated molybdopterin + Molybdate <=> Molybdoenzyme molybdenum cofactor + AMP + H2O (R09735, EC 2.10.1.1). Catalysed by molybdopterin molybdotransferase: moeA (D0436_00885), D0436_21530.

PreQ1 biosynthesis, GTP => 7-Aminomethyl-7-deazaguanine (module M00988, partly present)
1. GTP => Formamidopyrimidine nucleoside triphosphate. Reaction R00428 (folE), as in step 1 of module M00126.
2. Formamidopyrimidine nucleoside triphosphate => 2,5-Diaminopyrimidine nucleoside triphosphate. Reaction R05046 (folE), as in step 2 of module M00126.
3. 2,5-Diaminopyrimidine nucleoside triphosphate => 2,5-Diamino-6-(5'-triphosphoryl-3',4'-trihydroxy-2'-oxopentyl)-amino-4-oxopyrimidine. Reaction R05048 (folE), as in step 3 of module M00126.
4. 2,5-Diamino-6-(5'-triphosphoryl-3',4'-trihydroxy-2'-oxopentyl)-amino-4-oxopyrimidine => 7,8-Dihydroneopterin 3'-triphosphate. Reaction R04639 (folE), as in step 4 of module M00126.
5. 7,8-Dihydroneopterin 3'-triphosphate => 6-Carboxy-5,6,7,8-tetrahydropterin. Reaction R09959. No gene is listed for this step.
6. 6-Carboxy-5,6,7,8-tetrahydropterin => 7-Carboxy-7-carbaguanine. 6-Carboxy-5,6,7,8-tetrahydropterin <=> 7-Carboxy-7-carbaguanine + Ammonia (R10002, EC 4.3.99.3). Catalysed by 7-carboxy-7-deazaguanine synthase: queE (D0436_10940).
7. 7-Carboxy-7-carbaguanine => 7-Cyano-7-carbaguanine. 2 ATP + Ammonia + 7-Carboxy-7-carbaguanine <=> 2 AMP + 2 Diphosphate + 7-Cyano-7-carbaguanine (R09978, EC 6.3.4.20). Catalysed by 7-cyano-7-deazaguanine synthase: queC (D0436_10945).
8. 7-Cyano-7-carbaguanine => 7-Aminomethyl-7-carbaguanine. 7-Aminomethyl-7-carbaguanine + 2 NADP+ <=> 7-Cyano-7-carbaguanine + 2 NADPH + 2 H+ (R07605, EC 1.7.1.13). Catalysed by 7-cyano-7-deazaguanine reductase: queF (D0436_15085).

Further reactions
GTP => 2,5-Diamino-6-(5-phospho-D-ribosylamino)pyrimidin-4(3H)-one. GTP + 4 H2O <=> Formate + 2,5-Diamino-6-(5-phospho-D-ribosylamino)pyrimidin-4(3H)-one + 2 Orthophosphate (R00425, EC 3.5.4.25). Catalysed by GTP cyclohydrolase II: ribA (D0436_13860); 3,4-dihydroxy 2-butanone 4-phosphate synthase / GTP cyclohydrolase II: D0436_16750.
7,8-Dihydroneopterin 3'-triphosphate <=> 7,8-Dihydromonapterin 3'-triphosphate (R11082, EC 5.1.99.7). Catalysed by D-erythro-7,8-dihydroneopterin triphosphate epimerase: folX (D0436_08785).
7,8-Dihydroneopterin => 7,8-Dihydroxanthopterin. 7,8-Dihydroneopterin + Oxygen <=> 7,8-Dihydroxanthopterin + Formate + Glycolaldehyde (R11037, EC 1.13.11.81). Catalysed by 7,8-dihydroneopterin aldolase/epimerase/oxygenase: folB.
7,8-Dihydroneopterin <=> 7,8-Dihydromonapterin (R11073, EC 5.1.99.8). Catalysed by 7,8-dihydroneopterin aldolase/epimerase/oxygenase: folB.
7,8-Dihydromonapterin => 5,6,7,8-Tetrahydromonapterin. 5,6,7,8-Tetrahydromonapterin + NADP+ <=> 7,8-Dihydromonapterin + NADPH + H+ (R11019, EC 1.5.1.50). Catalysed by dihydromonapterin reductase / dihydrofolate reductase: folM.
4-(beta-D-Ribofuranosyl)aniline 5'-phosphate + 6-Hydroxymethyl-7,8-dihydropterin diphosphate => N-[(7,8-Dihydropterin-6-yl)methyl]-4-(beta-D-ribofuranosyl)aniline 5'-phosphate. 6-Hydroxymethyl-7,8-dihydropterin diphosphate + 4-(beta-D-Ribofuranosyl)aniline 5'-phosphate <=> N-[(7,8-Dihydropterin-6-yl)methyl]-4-(beta-D-ribofuranosyl)aniline 5'-phosphate + Diphosphate (R10339, EC 2.5.1.105). Catalysed by 7,8-dihydropterin-6-yl-methyl-4-(beta-D-ribofuranosyl)aminobenzene 5'-phosphate synthase: D0436_12925.
Dihydrofolate <=> Folate. Dihydrofolate + NAD+ <=> Folate + NADH + H+ (R02235, EC 1.5.1.3). Catalysed by dihydrofolate reductase: folA.
Folate => Tetrahydrofolate. Tetrahydrofolate + 2 NAD+ <=> Folate + 2 NADH + 2 H+ (R00937, EC 1.5.1.3). Catalysed by dihydrofolate reductase: folA.
Tetrahydrofolate <=> THF-L-glutamate. ATP + Tetrahydrofolate + L-Glutamate <=> ADP + Orthophosphate + THF-L-glutamate (R00942, EC 6.3.2.17). Catalysed by dihydrofolate synthase / folylpolyglutamate synthase: folC.
Folate => Tetrahydrofolate. Tetrahydrofolate + 2 NADP+ <=> Folate + 2 NADPH + 2 H+ (R00940, EC 1.5.1.3). Catalysed by dihydrofolate reductase: folA.
Dihydrofolate <=> Folate. Dihydrofolate + NADP+ <=> Folate + NADPH + H+ (R02236, EC 1.5.1.3). Catalysed by dihydrofolate reductase: folA.
Tetrahydrobiopterin => 4a-Hydroxytetrahydrobiopterin. L-Phenylalanine + Tetrahydrobiopterin + Oxygen <=> L-Tyrosine + 4a-Hydroxytetrahydrobiopterin (R07211, EC 1.14.16.1). Catalysed by phenylalanine-4-hydroxylase: phhA (D0436_14825).
4a-Hydroxytetrahydrobiopterin => Dihydrobiopterin. 4a-Hydroxytetrahydrobiopterin <=> Dihydrobiopterin + H2O (R04734, EC 4.2.1.96). Catalysed by 4a-hydroxytetrahydrobiopterin dehydratase: D0436_14820.
7,8-Dihydrobiopterin => Tetrahydrobiopterin. Tetrahydrobiopterin + NADP+ <=> 7,8-Dihydrobiopterin + NADPH + H+ (R11765, EC 1.5.1.3). Catalysed by dihydrofolate reductase: folA.
Molybdoenzyme molybdenum cofactor => Guanylyl molybdenum cofactor. Molybdoenzyme molybdenum cofactor + GTP <=> Guanylyl molybdenum cofactor + Diphosphate (R11581, EC 2.7.7.77). Catalysed by molybdenum cofactor guanylyltransferase: mobA (D0436_21525).
Molybdoenzyme molybdenum cofactor => Cytidylyl molybdenum cofactor. Molybdoenzyme molybdenum cofactor + CTP <=> Cytidylyl molybdenum cofactor + Diphosphate (R11582, EC 2.7.7.76). Catalysed by molybdenum cofactor cytidylyltransferase: D0436_08540.
Chorismate => 4-Amino-4-deoxychorismate. Chorismate + L-Glutamine <=> 4-Amino-4-deoxychorismate + L-Glutamate (R01716, EC 2.6.1.85). Catalysed by para-aminobenzoate synthetase component II: D0436_04235; para-aminobenzoate synthetase component I: pabB (D0436_12355).
4-Amino-4-deoxychorismate => 4-Aminobenzoate. 4-Amino-4-deoxychorismate <=> 4-Aminobenzoate + Pyruvate (R05553, EC 4.1.3.38). Catalysed by 4-amino-4-deoxychorismate lyase: pabC (D0436_11585).
THF-polyglutamate <=> THF-polyglutamate. ATP + THF-polyglutamate(n) + L-Glutamate <=> ADP + Orthophosphate + THF-polyglutamate(n+1) (R04241, EC 6.3.2.17). Catalysed by dihydrofolate synthase / folylpolyglutamate synthase: folC.

Modules complete in this genome
Tetrahydrofolate biosynthesis, GTP => THF (M00126)
Molybdenum cofactor biosynthesis, GTP => molybdenum cofactor (M00880)
